MapMan bin: Cell wall > pectin > rhamnogalacturonan I > modification and degradation
Species: Galdieria sulphuraria
Database: MapMan bin assignment (Mercator4 X4, Ensembl Plants 39)
Identifier: 21.3.2.2
Parent bin: Cell wall > pectin > rhamnogalacturonan I
Child terms with annotated genes: Cell wall > pectin > rhamnogalacturonan I > modification and degradation > beta-galactosidase (7)

Cell wall > pectin > rhamnogalacturonan I > modification and degradation > beta-galactosidase (7):
- Gasu_40850 (beta-galactosidase)
- Gasu_31140 (beta-galactosidase)
- Gasu_09330 (beta-galactosidase)
- Gasu_03030 (beta-galactosidase)
- Gasu_27500 (beta-galactosidase)
- Gasu_27490 (beta-galactosidase)
- Gasu_61020 (beta-galactosidase)
